One subsystem of Haecon_GEMv07 (haecon-GEM), a genome-scale metabolic model of Haemonchus contortus: 14 reactions and 16 genes.

1. spermidine:oxygen oxidoreductase (spermidine-forming)
   H2O + O2 + spermine => 3-amino-propanal + H2O2 + spermidine  (cytosol)
   Genes: V3C99_013997 or V3C99_015481

2. MAR04079
   3-amino-propanal + H2O + NADP+ => beta-alanine + 2 H+ + NADPH  (cytosol)
   Genes: V3C99_000187 or V3C99_001712 or V3C99_013685 or V3C99_013686 or V3C99_016653

3. MAR07993
   3-amino-propanal + H2O + NAD+ => beta-alanine + 2 H+ + NADH  (cytosol)
   Genes: V3C99_000187 or V3C99_001712 or V3C99_013685 or V3C99_013686 or V3C99_016653

4. spermidine:(acceptor) oxidoreductase
   H2O + O2 + spermidine => 1,3-diaminopropane + 4-aminobutanal + H2O2  (cytosol)

5. 4-aminobutanal:NAD+ 1-oxidoreductase
   4-aminobutanal + H2O + NAD+ => 4-aminobutyrate + 2 H+ + NADH  (cytosol)
   Genes: V3C99_000187

6. L-aspartate 1-carboxy-lyase (beta-alanine-forming)
   aspartate + H+ => beta-alanine + CO2  (cytosol)
   Genes: V3C99_002357
   Evidence: PMID 10411630, 12887686, 1516767, 2878977, 6387051, 6707648

7. beta-alanine:2-oxoglutarate aminotransferase
   3-oxopropanoate + glutamate <=> AKG + beta-alanine  (mitochondria)
   Genes: V3C99_008139
   Evidence: PMID 10447691, 23842, 3113494, 3132542, 4154214, 4719123, 7851425

8. 3-ureidopropanoate amidohydrolase
   3-ureidopropionate + H+ + H2O => beta-alanine + CO2 + NH3  (cytosol)
   Genes: V3C99_013517
   Evidence: PMID 10542323, 15638804, 3678231

9. Nalpha-(beta-alanyl)-L-histidine hydrolase
   carnosine + H2O => beta-alanine + histidine  (cytosol)
   Genes: V3C99_017660
   Evidence: PMID 2334521, 4026801

10. 4-aminobutanal:NAD+ 1-oxidoreductase
   4-aminobutanal + H2O + NAD+ => 4-aminobutyrate + 2 H+ + NADH  (mitochondria)
   Genes: V3C99_000187 or V3C99_001712 or V3C99_013685 or V3C99_013686 or V3C99_016653
   Evidence: PMID 2925663, 8155713, 8269919, 8786138, 9417993

11. 3-Hydroxypropionyl-CoA hydro-lyase
   acrylyl-CoA + H2O <=> 3-hydroxypropionyl-CoA  (mitochondria)
   Genes: V3C99_004001 and V3C99_005832 and V3C99_013974
   Evidence: PMID 10671535

12. 3-Hydroxyisobutyryl-Coenzyme A Hydrolase
   H2O + 3-hydroxypropionyl-CoA => CoA + H+ + hydracrylate  (cytosol)
   Genes: V3C99_000787
   Evidence: PMID 8824301

13. Beta-Aminopropion Aldehyde:NAD+ Oxidoreductase, Mitochondrial
   H2O + NAD+ + 3-amino-propanal => beta-alanine + 2 H+ + NADH  (mitochondria)
   Genes: V3C99_012772 or V3C99_013685 or V3C99_013686

14. Propenoyl Coenzyme A Hydrolase, Peroxisomal
   H2O + acrylyl-CoA => 3-hydroxypropionyl-CoA  (peroxisome)
   Genes: V3C99_013974
   Evidence: PMID 8188243

Genes: V3C99_013997, V3C99_015481, V3C99_000187, V3C99_001712, V3C99_013685, V3C99_013686, V3C99_016653, V3C99_002357, V3C99_008139, V3C99_013517, V3C99_017660, V3C99_004001, V3C99_005832, V3C99_013974, V3C99_000787, V3C99_012772

Subsystem: Beta-alanine metabolism